Lysine degradation - Bacillus tropicus
KEGG pathway btro00310
Organism: Bacillus tropicus (Prokaryotes > Bacteria > Bacilli > Bacillus)
The steps and any description are KEGG's general ones. This genome's genes are matched to them by orthology.
Only part of this genome's gene assignments is listed here.
Class: Metabolism > Amino acid metabolism

Reactions
* 5-Aminopentanoate <=> 5-Oxopentanoate. 5-Aminopentanoate + 2-Oxoglutarate <=> 5-Oxopentanoate + L-Glutamate (R02274, EC 2.6.1.48). Catalysed by 4-aminobutyrate aminotransferase / (S)-3-amino-2-methylpropionate transaminase / 5-aminovalerate transaminase: gabT (FJR70_23610).
* 5-Oxopentanoate <=> Glutarate. 5-Oxopentanoate + NAD+ + H2O <=> Glutarate + NADH + H+ (R02401, EC 1.2.1.20). Catalysed by succinate-semialdehyde dehydrogenase / glutarate-semialdehyde dehydrogenase: gabD (FJR70_23620).
* Acetoacetyl-CoA => Acetyl-CoA. 2 Acetyl-CoA <=> CoA + Acetoacetyl-CoA (R00238, EC 2.3.1.9). Catalysed by acetyl-CoA C-acetyltransferase: FJR70_11335, FJR70_13855, FJR70_20870.
* L-Lysine <=> D-Lysine (R00460, EC 5.1.1.10). Catalysed by amino-acid racemase: FJR70_17635.
* [Dihydrolipoyllysine-residue succinyltransferase] S-glutaryldihydrolipoyllysine => Glutaryl-CoA. Glutaryl-CoA + Enzyme N6-(dihydrolipoyl)lysine <=> CoA + [Dihydrolipoyllysine-residue succinyltransferase] S-glutaryldihydrolipoyllysine (R02571, EC 2.3.1.61). Catalysed by 2-oxoglutarate dehydrogenase E2 component (dihydrolipoamide succinyltransferase): odhB (FJR70_28495).
* Enzyme N6-(dihydrolipoyl)lysine => Enzyme N6-(lipoyl)lysine. Enzyme N6-(dihydrolipoyl)lysine + NAD+ <=> Enzyme N6-(lipoyl)lysine + NADH + H+ (R07618, EC 1.8.1.4). Catalysed by dihydrolipoyl dehydrogenase: lpdA (FJR70_05305), lpdA (FJR70_13570), lpdA (FJR70_14580).
* L-Lysine <=> (3S)-3,6-Diaminohexanoate (R00461, EC 5.4.3.2). Catalysed by lysine 2,3-aminomutase: ablA (FJR70_08145).
* Acetoacetate + Butanoyl-CoA => Acetoacetyl-CoA. Butanoyl-CoA + Acetoacetate <=> Butanoic acid + Acetoacetyl-CoA (R01365, EC 2.8.3.9). Catalysed by acetate CoA/acetoacetate CoA-transferase alpha subunit: atoD (FJR70_08170); acetate CoA/acetoacetate CoA-transferase beta subunit: FJR70_08165.
* D-Lysine <=> 6-Amino-2-oxohexanoate. D-Lysine + 2-Oxo acid <=> 6-Amino-2-oxohexanoate + D-Amino acid (R02851, EC 2.6.1.21). Catalysed by D-alanine transaminase: dat (FJR70_08350), FJR70_20295.
* 4-Trimethylammoniobutanal => 4-Trimethylammoniobutanoate. 4-Trimethylammoniobutanal + NAD+ + H2O <=> 4-Trimethylammoniobutanoate + NADH + H+ (R03283, EC 1.2.1.3). Catalysed by aldehyde dehydrogenase (NAD+): FJR70_05010, dhaS (FJR70_10665), FJR70_28700.
